Glycolysis / Gluconeogenesis in Thiothrix caldifontis DSM 21228
Subsystem of EMBL GEMs Thiothrix caldifontis DSM 21228, a genome-scale metabolic model of Thiothrix caldifontis DSM 21228. It holds 22 reactions and 27 genes.
The model file names no subsystems; reactions are grouped by the subsystem or pathway that their identifiers have in BiGG, VMH, KEGG or MetaCyc, so a group may be only a fragment of its pathway.

1. Enolase (ENO), EC 4.2.1.11
   D-Glycerate 2-phosphate <=> H2O + Phosphoenolpyruvate  (cytosol)
   Genes: WP_093068924.1

2. Pyruvate kinase (PYK), EC 2.7.1.40
   ADP + H+ + Phosphoenolpyruvate => ATP + Pyruvate  (cytosol)
   Genes: WP_093064828.1 or WP_093066550.1 or WP_093069848.1

3. Pyruvate dehydrogenase (PDH), EC 2.3.1.12
   CoA + NAD+ + Pyruvate => Acetyl-CoA + CO2 + NADH  (cytosol)
   Genes: WP_093065995.1 and WP_093065997.1 and WP_093065999.1

4. Pyruvate-ferredoxin oxidoreductase (POR_syn), EC 1.2.7.1, 1.2.7.11
   CoA + Pyruvate + 2 Oxidized ferredoxin => Acetyl-CoA + CO2 + H+ + 2 Reduced ferredoxin  (cytosol)
   Genes: WP_093069668.1

5. Phosphoenolpyruvate synthase (PPS), EC 2.7.9.2
   ATP + H2O + Pyruvate => AMP + 2 H+ + Phosphoenolpyruvate + Phosphate  (cytosol)
   Genes: WP_093070848.1

6. Glucose 6 phosphate isomerase (G6PI3), EC 5.3.1.9
   Beta D glucose 6 phosphate <=> D-Fructose 6-phosphate  (cytosol)

7. Phosphofructokinase (PFK), EC 2.7.1.11
   ATP + D-Fructose 6-phosphate => ADP + D-Fructose 1,6-bisphosphate + H+  (cytosol)
   Genes: WP_093064886.1

8. Fructose-bisphosphate aldolase (FBA), EC 4.1.2.13
   D-Fructose 1,6-bisphosphate <=> Dihydroxyacetone phosphate + Glyceraldehyde 3-phosphate  (cytosol)
   Genes: WP_093064826.1 or WP_093065543.1

9. Triose-phosphate isomerase (TPI), EC 5.3.1.1
   Dihydroxyacetone phosphate <=> Glyceraldehyde 3-phosphate  (cytosol)
   Genes: WP_093069515.1

10. Glyceraldehyde-3-phosphate dehydrogenase (GAPD), EC 1.2.1.59
   Glyceraldehyde 3-phosphate + NAD+ + Phosphate <=> 3-Phospho-D-glyceroyl phosphate + H+ + NADH  (cytosol)
   Genes: WP_093064832.1 or WP_093071100.1

11. Glyceraldehyde-3-phosphate dehydrogenase (NAD(P)+) (phosphorylating) (GAPDi_nadp), EC 1.2.1.59
   3-Phospho-D-glyceroyl phosphate + H+ + NADPH => Glyceraldehyde 3-phosphate + NADP+ + Phosphate  (cytosol)
   Genes: WP_093071100.1

12. Phosphoglycerate kinase (PGK), EC 2.7.2.3
   3-Phospho-D-glycerate + ATP <=> 3-Phospho-D-glyceroyl phosphate + ADP  (cytosol)
   Genes: WP_093064830.1

13. Fructose-bisphosphatase (FBP), EC 3.1.3.11
   D-Fructose 1,6-bisphosphate + H2O => D-Fructose 6-phosphate + Phosphate  (cytosol)
   Genes: WP_093067128.1

14. Glucose-6-phosphate isomerase (PGI), EC 5.3.1.9
   D-Glucose 6-phosphate <=> D-Fructose 6-phosphate  (cytosol)
   Genes: WP_093069898.1

15. Hexokinase (D-glucose:ATP) (HEX1), EC 2.7.1.2
   ATP + D-Glucose => ADP + D-Glucose 6-phosphate + H+  (cytosol)
   Genes: WP_093069896.1

16. PEPCK re (PEPCK_re), EC 4.1.1.32
   GTP + Oxaloacetate => CO2 + GDP + Phosphoenolpyruvate  (cytosol)
   Genes: WP_093065750.1

17. Phosphoglycerate mutase (PGM), EC 5.4.2.12
   D-Glycerate 2-phosphate <=> 3-Phospho-D-glycerate  (cytosol)
   Genes: WP_093064756.1 or WP_093070846.1

18. 1,4-alpha-glucan branching enzyme (glycogen -> bglycogen) (GLBRAN2), EC 2.4.1.18
   Glycogen => Branching glycogen  (cytosol)
   Genes: WP_093069891.1

19. Glycogen phosphorylase (GLCP2), EC 2.4.1.1
   Branching glycogen + Phosphate => D-Glucose 1-phosphate  (cytosol)
   Genes: WP_093070260.1

20. Glucose-1-phosphate adenylyltransferase (GLGC), EC 2.7.7.27
   ATP + D-Glucose 1-phosphate + H+ => ADPglucose + Diphosphate  (cytosol)
   Genes: WP_093067847.1

21. Glycogen synthase (ADPGlc) (GLCS1), EC 2.4.1.21
   ADPglucose => ADP + Glycogen + H+  (cytosol)
   Genes: WP_093069889.1

22. Glycogen phosphorylase (GLCP)
   Glycogen + Phosphate => D-Glucose 1-phosphate  (cytosol)
   Genes: WP_093069888.1 or WP_093069891.1 or WP_093070260.1

Genes: WP_093068924.1, WP_093064826.1, WP_093065543.1, WP_093067128.1, WP_093064832.1, WP_093071100.1, WP_093069891.1, WP_093069888.1, WP_093070260.1, WP_093069889.1, WP_093067847.1, WP_093069896.1, WP_093065995.1, WP_093065997.1, WP_093065999.1, WP_093065750.1, WP_093064886.1, WP_093069898.1, WP_093064830.1, WP_093064756.1, WP_093070846.1, WP_093069668.1, WP_093070848.1, WP_093064828.1, WP_093066550.1, WP_093069848.1, WP_093069515.1